LPS core biosynthesis in Leptospira fainei serovar Hurstbridge str. BUT 6

Class: Bacterial outer membrane biogenesis. Proteins placed by automatic annotation (unreviewed entries).

Member: lipid IVA 3-deoxy-D-manno-octulosonic acid transferase (EC 2.4.99.12). Genes: waaA (LEP1GSC058_0830, S3UZX8)
  lipid IVA (E. coli) + CMP-3-deoxy-beta-D-manno-octulosonate = alpha-Kdo-(2->6)-lipid IVA (E. coli) + CMP + H(+) [RHEA:28066]
